Coenzyme F0 biosynthesis in Nonomuraea diastatica

Class: Cofactor biosynthesis. Proteins placed by automatic annotation (unreviewed entries).

Member: 5-amino-6-(D-ribitylamino)uracil--L-tyrosine 4-hydroxyphenyl transferase (EC 2.5.1.147); 7,8-didemethyl-8-hydroxy-5-deazariboflavin synthase (EC 4.3.1.32). Genes: E1294_48415 (A0A4R4VXE6)
  5-amino-6-(D-ribitylamino)uracil + L-tyrosine + S-adenosyl-L-methionine = 5-amino-5-(4-hydroxybenzyl)-6-(D-ribitylimino)-5,6-dihydrouracil + 2-iminoacetate + 5'-deoxyadenosine + L-methionine + H(+) [RHEA:55200]
  5-amino-5-(4-hydroxybenzyl)-6-(D-ribitylimino)-5,6-dihydrouracil + S-adenosyl-L-methionine = 7,8-didemethyl-8-hydroxy-5-deazariboflavin + 5'-deoxyadenosine + L-methionine + NH4(+) + H(+) [RHEA:55204]
